A KEGG organism pathway
Organism: Danio rerio (zebrafish) (Eukaryotes > Animals > Fishes > Cypriniformes)
Derived from the reference map by orthology, which does not show that the pathway is active here.

Reaction sequence 1
Step 1: Propanoyl-CoA => (S)-Methylmalonyl-CoA. ATP + Propanoyl-CoA + HCO3- <=> ADP + Orthophosphate + (S)-Methylmalonyl-CoA (R01859, EC 6.4.1.3). Catalysed by propionyl-CoA carboxylase alpha subunit: pcca (437019); propionyl-CoA carboxylase beta subunit: pccb (405861).
Step 2: (S)-Methylmalonyl-CoA <=> (R)-Methylmalonyl-CoA. (R)-Methylmalonyl-CoA <=> (S)-Methylmalonyl-CoA (R02765, EC 5.1.99.1). Catalysed by methylmalonyl-CoA/ethylmalonyl-CoA epimerase: mcee (553804).
Step 3: (R)-Methylmalonyl-CoA <=> Succinyl-CoA (R00833, EC 5.4.99.2). Catalysed by methylmalonyl-CoA mutase: mmut (569581).

Reaction sequence 2 (genes listed for only part of it)
Step 1: Propanoyl-CoA <=> Propenoyl-CoA. Electron-transferring flavoprotein + Propanoyl-CoA <=> Reduced electron-transferring flavoprotein + Propenoyl-CoA (R04432, EC 1.3.8.1). Catalysed by butyryl-CoA dehydrogenase: acads (445288). Alternatively: Propanoyl-CoA + Oxygen <=> Propenoyl-CoA + Hydrogen peroxide (R12356, EC 1.3.3.6). Catalysed by acyl-CoA oxidase: acox3 (406421), acox1 (449662).
Step 2: Propenoyl-CoA <=> 3-Hydroxypropionyl-CoA. 3-Hydroxypropionyl-CoA <=> Propenoyl-CoA + H2O (R03045, EC 4.2.1.17). Catalysed by enoyl-CoA hydratase: echs1 (368912); enoyl-CoA hydratase / 3-hydroxyacyl-CoA dehydrogenase / 3,2-trans-enoyl-CoA isomerase: ehhadh (100000859); enoyl-CoA hydratase / long-chain 3-hydroxyacyl-CoA dehydrogenase: hadhaa (553401), hadhab (793834).
Step 3: 3-Hydroxypropionyl-CoA => 3-Hydroxypropanoate. 3-Hydroxypropanoate + CoA <=> 3-Hydroxypropionyl-CoA + H2O (R03158, EC 3.1.2.4). Catalysed by 3-hydroxyisobutyryl-CoA hydrolase: hibch (798364).
Step 4: 3-Hydroxypropanoate <=> 3-Oxopropanoate. Reaction R01608. No gene is listed for this step.
Step 5: 3-Oxopropanoate => Acetyl-CoA. 3-Oxopropanoate + CoA + NAD+ <=> Acetyl-CoA + CO2 + NADH + H+ (R00705, EC 1.2.1.18, 1.2.1.27). Catalysed by malonate-semialdehyde dehydrogenase (acetylating) / methylmalonate-semialdehyde dehydrogenase: aldh6a1 (436647). Alternatively: 3-Oxopropanoate + CoA + NADP+ <=> Acetyl-CoA + CO2 + NADPH + H+ (R00706, EC 1.2.1.18). Catalysed by malonate-semialdehyde dehydrogenase (acetylating) / methylmalonate-semialdehyde dehydrogenase: aldh6a1.

Further reactions
- Propanoyl-CoA <=> Propionyladenylate. Propionyladenylate + CoA <=> AMP + Propanoyl-CoA (R00926, EC 6.2.1.1, 6.2.1.17). Catalysed by acetyl-CoA synthetase: acss2 (436914), acss1 (541435), acss2l (560020); propionyl-CoA synthetase: acss3 (566019).
- Propionyladenylate <=> Propanoate. ATP + Propanoate <=> Diphosphate + Propionyladenylate (R01354, EC 6.2.1.1, 6.2.1.17). Catalysed by acetyl-CoA synthetase: acss2, acss1, acss2l; propionyl-CoA synthetase: acss3.
- Thiamin diphosphate + 2-Oxobutanoate => 2-(alpha-Hydroxypropyl)thiamine diphosphate. 2-Oxobutanoate + Thiamin diphosphate <=> 2-(alpha-Hydroxypropyl)thiamine diphosphate + CO2 (R10996, EC 1.2.4.4). Catalysed by 2-oxoisovalerate dehydrogenase E1 component subunit alpha: bckdha (554124); 2-oxoisovalerate dehydrogenase E1 component subunit beta: bckdhb (569980).
- 2-(alpha-Hydroxypropyl)thiamine diphosphate + Enzyme N6-(lipoyl)lysine <=> Enzyme N6-(S-propyldihydrolipoyl)lysine + Thiamin diphosphate (R10997, EC 1.2.4.4). Catalysed by 2-oxoisovalerate dehydrogenase E1 component subunit alpha: bckdha; 2-oxoisovalerate dehydrogenase E1 component subunit beta: bckdhb.
- Enzyme N6-(S-propyldihydrolipoyl)lysine => Enzyme N6-(dihydrolipoyl)lysine + Propanoyl-CoA. Propanoyl-CoA + Enzyme N6-(dihydrolipoyl)lysine <=> CoA + Enzyme N6-(S-propyldihydrolipoyl)lysine (R10998, EC 2.3.1.168). Catalysed by 2-oxoisovalerate dehydrogenase E2 component (dihydrolipoyl transacylase): dbt (541388).
- Enzyme N6-(dihydrolipoyl)lysine => Enzyme N6-(lipoyl)lysine. Enzyme N6-(dihydrolipoyl)lysine + NAD+ <=> Enzyme N6-(lipoyl)lysine + NADH + H+ (R07618, EC 1.8.1.4). Catalysed by dihydrolipoyl dehydrogenase: dld (399479).
- beta-Alanine <=> 3-Oxopropanoate. beta-Alanine + 2-Oxoglutarate <=> 3-Oxopropanoate + L-Glutamate (R00908, EC 2.6.1.19). Catalysed by 4-aminobutyrate aminotransferase / (S)-3-amino-2-methylpropionate transaminase: abat (378968).
- Acetyl-CoA => Malonyl-CoA. ATP + Acetyl-CoA + HCO3- <=> ADP + Orthophosphate + Malonyl-CoA (R00742, EC 6.4.1.2). Catalysed by acetyl-CoA carboxylase / biotin carboxylase 2: acacb (556236); acetyl-CoA carboxylase / biotin carboxylase 1: acaca (559403).
- Malonyl-CoA => Acetyl-CoA. Malonyl-CoA <=> Acetyl-CoA + CO2 (R00233, EC 4.1.1.9). Catalysed by malonyl-CoA decarboxylase: mlycd (100037349).
- (S)-Methylmalonyl-CoA => Propanoyl-CoA. (S)-Methylmalonyl-CoA <=> Propanoyl-CoA + CO2 (R00923, EC 4.1.1.-). Catalysed by ethylmalonyl-CoA/methylmalonyl-CoA decarboxylase: echdc1 (553585).
- (S)-Methylmalonate semialdehyde => Propanoyl-CoA. (S)-Methylmalonate semialdehyde + CoA + NAD+ <=> Propanoyl-CoA + CO2 + NADH + H+ (R00935, EC 1.2.1.27). Catalysed by malonate-semialdehyde dehydrogenase (acetylating) / methylmalonate-semialdehyde dehydrogenase: aldh6a1.
- Succinate <=> Succinyl-CoA. GTP + Succinate + CoA <=> GDP + Orthophosphate + Succinyl-CoA (R00432, EC 6.2.1.4). Catalysed by succinyl-CoA synthetase alpha subunit: suclg1 (436850); succinyl-CoA synthetase beta subunit: suclg2 (317746), sucla2 (406299).
- 2-Hydroxybutanoic acid <=> 2-Oxobutanoate. 2-Hydroxybutanoic acid + NAD+ <=> 2-Oxobutanoate + NADH + H+ (R01000, EC 1.1.1.27). Catalysed by L-lactate dehydrogenase: ldha (30496), ldhba (30497), ldhbb (436747).

Compounds on the reference map, across all species
Acetyl-CoA; Succinate; Thiamin diphosphate; Malonyl-CoA; Succinyl-CoA; beta-Alanine; Propanoyl-CoA; 2-Oxobutanoate; Glycerone phosphate; Propanoate; (S)-Lactate; 3-Oxopropanoate; (S)-Lactaldehyde; Propanal; Acrylic acid; Methylglyoxal; Propane-1,2-diol; (S)-Methylmalonyl-CoA; Propynoate; Lactoyl-CoA; Propenoyl-CoA; 3-Hydroxypropanoate; (R)-Methylmalonyl-CoA; Methylmalonate; 2-Methylcitrate; beta-Alanyl-CoA; Propanoyl phosphate; (Z)-But-2-ene-1,2,3-tricarboxylate; (2S,3R)-3-Hydroxybutane-1,2,3-tricarboxylate; Hydroxyacetone; 3-Hydroxypropionyl-CoA; Propane-1-ol; Propionyladenylate; 2-Hydroxybutanoic acid; 3-Oxopropionyl-CoA; (S)-Methylmalonate semialdehyde; Enzyme N6-(lipoyl)lysine; Enzyme N6-(dihydrolipoyl)lysine; 2-(alpha-Hydroxypropyl)thiamine diphosphate; Enzyme N6-(S-propyldihydrolipoyl)lysine; 2-Methyl-trans-aconitate

The pathway described above: Propanoate metabolism - Danio rerio (zebrafish)
KEGG pathway dre00640
Class: Metabolism > Carbohydrate metabolism

Modules complete in this genome
- Propanoyl-CoA metabolism, propanoyl-CoA => succinyl-CoA (M00741)

Related pathways
- Glycolysis / Gluconeogenesis; Citrate cycle (TCA cycle); Glycine, serine and threonine metabolism; Cysteine and methionine metabolism; Valine, leucine and isoleucine degradation; beta-Alanine metabolism; Pyruvate metabolism; Pantothenate and CoA biosynthesis
